Organism: Arabidopsis thaliana
Source: MapMan bin assignment (Mercator4 X4, Ensembl Plants 39)

Genes assigned to this bin (1):
- GUT1 (Exostosin family protein)

MapMan bin: Cell wall > hemicellulose > xylan > synthesis > xylosyltransferase activities > xylosyltransferase (IRX10)
Identifier: 21.2.2.1.3.2
Parent bin: Cell wall > hemicellulose > xylan > synthesis > xylosyltransferase activities
